Organism: Micavibrio aeruginosavorus ARL-13. Proteins placed by automatic annotation (unreviewed entries).

Sub-pathway: 5-amino-1-(5-phospho-D-ribosyl)imidazole-4-carboxamide from 5-amino-1-(5-phospho-D-ribosyl)imidazole-4-carboxylate
Step 1 of 2: phosphoribosylaminoimidazolesuccinocarboxamide synthase (EC 6.3.2.6). Genes: purC (MICA_1856, G2KM73)
  5-amino-1-(5-phospho-D-ribosyl)imidazole-4-carboxylate + L-aspartate + ATP = (2S)-2-[5-amino-1-(5-phospho-beta-D-ribosyl)imidazole-4-carboxamido]succinate + ADP + phosphate + 2 H(+) [RHEA:22628]
Step 2 of 2: adenylosuccinate lyase (EC 4.3.2.2). Genes: purB (MICA_1784, G2KSV0)
  (2S)-2-[5-amino-1-(5-phospho-beta-D-ribosyl)imidazole-4-carboxamido]succinate = 5-amino-1-(5-phospho-beta-D-ribosyl)imidazole-4-carboxamide + fumarate [RHEA:23920]
  N(6)-(1,2-dicarboxyethyl)-AMP = fumarate + AMP [RHEA:16853]

Pathway: IMP biosynthesis via de novo pathway (purine metabolism) in Micavibrio aeruginosavorus ARL-13.
